Protein neddylation in Tulasnella calospora MUT 4182

Class: Protein modification. Proteins placed by automatic annotation (unreviewed entries).

Other members. Genes: M407DRAFT_15771 (A0A0C3KJV9), M407DRAFT_24300 (A0A0C3KYK4), M407DRAFT_86149 (A0A0C3L3N1)
